Menaquinone biosynthesis in Leptocoma aspasia

Class: Quinol/quinone metabolism. Proteins placed by automatic annotation (unreviewed entries).

Member: 4-hydroxybenzoate polyprenyltransferase (EC 2.5.1.39). Genes: Ubiad1 (LEPASP_R10731, A0A7L0UW93)
  menadiol + (2E,6E,10E)-geranylgeranyl diphosphate = menaquinol-4 + diphosphate [RHEA:74083]
  all-trans-decaprenyl diphosphate + 4-hydroxybenzoate = 4-hydroxy-3-(all-trans-decaprenyl)benzoate + diphosphate [RHEA:44564]
